Organism: Coturnix japonica. Proteins placed by automatic annotation (unreviewed entries).

Sub-pathway: pyridoxine 5'-phosphate from D-erythrose 4-phosphate
Step 3 of 5: phosphoserine transaminase (EC 2.6.1.52). Genes: PSAT1 (A0A8C2TAQ2)
  O-phospho-L-serine + 2-oxoglutarate = 3-phosphooxypyruvate + L-glutamate [RHEA:14329]

Pathway: pyridoxine 5'-phosphate biosynthesis (cofactor biosynthesis) in Coturnix japonica.
